Protein modification > glycosylation > N-linked glycosylation > oligosaccharyl transferase (OST) complex > component OST1
Triticum aestivum, MapMan bin assignment (PLAZA 5.0)

Identifier: 18.1.1.5.1
Parent bin: Protein modification > glycosylation > N-linked glycosylation > oligosaccharyl transferase (OST) complex

Genes assigned to this bin (5):
LOC123105783, LOC123047631, LOC123055449, LOC123098844, LOC123093575
